Receptor: adgra2
Organism: Xenopus tropicalis

Ligands in cell-cell communication lists:
1. sdc1: listed by ConnectomeDB2025; inferred from the human pair; PMID 30477585
2. sdc2: listed by ConnectomeDB2025; inferred from the human pair; PMID 30477585
3. wnt7a: listed by ConnectomeDB2025; inferred from the human pair; PMID 28289266, 30304675
4. wnt7b: listed by ConnectomeDB2025; inferred from the human pair; PMID 28289266, 30304675